DTTP biosynthesis in Neorickettsia helminthoeca str. Oregon

Class: Pyrimidine metabolism. Proteins placed by automatic annotation (unreviewed entries).

Member: thymidylate synthase (FAD) (EC 2.1.1.148). Genes: thyX (NHE_0147, X5HJ73)
  dUMP + (6R)-5,10-methylene-5,6,7,8-tetrahydrofolate + NADPH + H(+) = dTMP + (6S)-5,6,7,8-tetrahydrofolate + NADP(+) [RHEA:29043]
